# Dioxin degradation - Mycolicibacter minnesotensis
KEGG pathway mmin00621
Organism: Mycolicibacter minnesotensis (Prokaryotes > Bacteria > Actinomycetota > Mycolicibacter)
Genes are placed on KEGG's reference pathway by orthology. The organism may not use every step.
Class: Metabolism > Xenobiotics biodegradation and metabolism

Dioxins and dioxin-like compounds, including PCDDs, PCDFs and PCBs, are persistent organic pollutants (POPs) that are resistant to environmental degradation. However, POPs can be degraded by certain microorganisms with acquisition of a novel set of enzymes, such as biphenyl degradation by Paraburkholderia xenovorans LB400 involving four novel enzymes encoded in operon-like structures. DDT, another POP, and carbazol are also known to be degraded in similar pathways.

## Reactions
2-Hydroxy-2,4-pentadienoate => 4-Hydroxy-2-oxopentanoate. 2-Hydroxy-2,4-pentadienoate + H2O <=> 4-Hydroxy-2-oxopentanoate (R02601, EC 4.2.1.80). Catalysed by 2-keto-4-pentenoate hydratase: MMIN_05380, MMIN_12030.
4-Hydroxy-2-oxopentanoate => Pyruvate + Acetaldehyde. Acetaldehyde + Pyruvate <=> 4-Hydroxy-2-oxopentanoate (R00750, EC 4.1.3.39). Catalysed by 4-hydroxy 2-oxovalerate aldolase: mhpE (MMIN_05360), bphI-2_1 (MMIN_06630), bphI-2_2 (MMIN_12010).
Acetaldehyde => Acetyl-CoA. Acetaldehyde + CoA + NAD+ <=> Acetyl-CoA + NADH + H+ (R00228, EC 1.2.1.10). Catalysed by acetaldehyde dehydrogenase: mhpF (MMIN_05370), MMIN_06640, MMIN_12020.
